XMP biosynthesis via de novo pathway in Knoellia aerolata DSM 18566

Class: Purine metabolism. Proteins placed by automatic annotation (unreviewed entries).

Sub-pathway: XMP from IMP
Step 1 of 1: IMP dehydrogenase (EC 1.1.1.205). Genes: guaB (N801_18775, A0A0A0JRM3)
  IMP + NAD(+) + H2O = XMP + NADH + H(+) [RHEA:11708]
